Mycolic acid biosynthesis - Sinorhizobium chiapasense
KEGG pathway schp00074
Organism: Sinorhizobium chiapasense (Prokaryotes > Bacteria > Alphaproteobacteria > Sinorhizobium)
The steps and any description are KEGG's general ones. This genome's genes are matched to them by orthology.
Class: Metabolism > Lipid metabolism

Reactions
Malonyl-CoA + Acyl-carrier protein => Malonyl-[acyl-carrier protein]. Malonyl-CoA + Acyl-carrier protein <=> CoA + Malonyl-[acyl-carrier protein] (R01626, EC 2.3.1.39). Catalysed by [acyl-carrier-protein] S-malonyltransferase: fabD (RB548_04840).
Apo-[acyl-carrier protein] => Acyl-carrier protein. CoA + Apo-[acyl-carrier protein] <=> Adenosine 3',5'-bisphosphate + Acyl-carrier protein (R01625, EC 2.7.8.7). Catalysed by holo-[acyl-carrier protein] synthase: acpS (RB548_04530); enterobactin synthetase component D / holo-[acyl-carrier protein] synthase: RB548_23710.

Other genes on the map
RB548_04850: acyl carrier protein [K02078]
